# SAT1
Organism: Homo sapiens
Evidence: text mining, prediction, high-throughput screens or automatic expansion of pathway diagrams; not curated as such by hand
Identifier: P21673
Protein name: Diamine acetyltransferase 1

Text-mined or predicted regulation:
NFE2L2 (Nuclear factor erythroid 2-related factor 2) induces transcription of SAT1 [ExTRI, GEREDB; PMID 10419538, 11256947, 12020345, 12804587, 16647090, 23943804, 9852135]
NFKB1 complex induces transcription of SAT1 [ExTRI; PMID 16262603, 16637064, 16757480]
NFKB1+NFKB2 complex induces transcription of SAT1 [ExTRI; PMID 16262603, 16637064, 16757480]
NFKB1+REL complex induces transcription of SAT1 [ExTRI; PMID 16262603, 16637064, 16757480]
NFKB1+RELA complex induces transcription of SAT1 [ExTRI; PMID 16262603, 16637064, 16757480]
NFKB1+RELB complex induces transcription of SAT1 [ExTRI; PMID 16262603, 16637064, 16757480]
NFKB2 complex induces transcription of SAT1 [ExTRI; PMID 16262603, 16637064, 16757480]
NFKB2+REL complex induces transcription of SAT1 [ExTRI; PMID 16262603, 16637064, 16757480]
NFKB2+RELA complex induces transcription of SAT1 [ExTRI; PMID 16262603, 16637064, 16757480]
NFKB2+RELB complex induces transcription of SAT1 [ExTRI; PMID 16262603, 16637064, 16757480]
REL complex induces transcription of SAT1 [ExTRI; PMID 16262603, 16637064, 16757480]
RELA complex induces transcription of SAT1 [ExTRI; PMID 16262603, 16637064, 16757480]
RELA+RELB complex induces transcription of SAT1 [ExTRI; PMID 16262603, 16637064, 16757480]
RELB complex induces transcription of SAT1 [ExTRI; PMID 16262603, 16637064, 16757480]
REL+RELA complex induces transcription of SAT1 [ExTRI; PMID 16262603, 16637064, 16757480]
REL+RELB complex induces transcription of SAT1 [ExTRI; PMID 16262603, 16637064, 16757480]
AR (Androgen receptor) induces transcription of SAT1 [ExTRI, GEREDB, HTRIdb, RegNetwork, TRED, DoRothEA confidence D; PMID 20460526, 20610535]
FOXO3 (Forkhead box protein O3) induces transcription of SAT1 [TFactS, DoRothEA confidence D; PMID 12351634]
HIF1A (Hypoxia-inducible factor 1-alpha) induces transcription of SAT1 [ExTRI; PMID 17875644]
Transcription factors without a cited paper, each regulates transcription of SAT1: CEBPA, ETS1, FOXA1, GATA2, GATA3, HNF4A, STAT1, TFAP2C [PAZAR, DoRothEA confidence D]; CTCF [ENCODE-distal, HOCOMOCO, JASPAR, PAZAR, DoRothEA confidence C]; E2F6, EP300, HEY1, SPI1, TBP [ENCODE-distal]; FOS [ARACNe-GTEx, PAZAR, DoRothEA confidence D]; KLF3, NFYA, NFYB, ZNF384 [ReMap, DoRothEA confidence D]
Phosphorylation at Ser149 by CSNK1A1 [KEA; PMID 17570479]